Organism: Utricularia gibba
Source: MapMan bin assignment (PLAZA 5.0)

Genes assigned to this bin (2):
- unitig_22.g6359
- unitig_749.g13339

MapMan bin: Protein biosynthesis > ribosome biogenesis > rRNA biosynthesis > rRNA transcription > rDNA chromatin transcription factor (NCL)
Identifier: 17.1.1.1.1
Parent bin: Protein biosynthesis > ribosome biogenesis > rRNA biosynthesis > rRNA transcription
